Organism: Fervidobacterium nodosum Rt17-B1. Proteins placed by automatic annotation (unreviewed entries).

Member: pyridoxal 5'-phosphate synthase (glutamine hydrolyzing) (EC 4.3.3.6). Genes: pdxS (Fnod_1751, A7HNV1)
  aldehydo-D-ribose 5-phosphate + D-glyceraldehyde 3-phosphate + L-glutamine = pyridoxal 5'-phosphate + L-glutamate + phosphate + 3 H2O + H(+) [RHEA:31507]

Pathway: pyridoxal 5'-phosphate biosynthesis (cofactor biosynthesis) in Fervidobacterium nodosum Rt17-B1.
